Organism: Psilopogon haemacephalus. Proteins placed by automatic annotation (unreviewed entries).

Sub-pathway: protein N(6)-(lipoyl)lysine from lipoate
Step 2 of 2: lipoyl amidotransferase (EC 2.3.1.200). Genes: Lipt1 (PSIHAE_R05640, A0A7K9BS54)
  N(6)-[(R)-lipoyl]-L-lysyl-[glycine-cleavage complex H protein] + L-lysyl-[lipoyl-carrier protein] = L-lysyl-[glycine-cleavage complex H protein] + N(6)-[(R)-lipoyl]-L-lysyl-[lipoyl-carrier protein] [RHEA:16413]
  (R)-lipoyl-5'-AMP + L-lysyl-[lipoyl-carrier protein] = N(6)-[(R)-lipoyl]-L-lysyl-[lipoyl-carrier protein] + AMP + 2 H(+) [RHEA:20473]

Pathway: protein lipoylation via exogenous pathway (protein modification) in Psilopogon haemacephalus.
